Biosynthesis of enediyne antibiotics - Nocardiopsis akebiae
KEGG pathway nake01059
Organism: Nocardiopsis akebiae (Prokaryotes > Bacteria > Actinomycetota > Nocardiopsis)
The steps and any description are KEGG's general ones. This genome's genes are matched to them by orthology.
Class: Metabolism > Metabolism of terpenoids and polyketides

## Reactions
2-Hydroxy-5-methyl-1-naphthoate => 2,7-Dihydroxy-5-methyl-1-naphthoate. 2-Hydroxy-5-methyl-1-naphthoate + 2 Reduced ferredoxin + 2 H+ + Oxygen <=> 2,7-Dihydroxy-5-methyl-1-naphthoate + 2 Oxidized ferredoxin + H2O (R10796, EC 1.14.15.31). Catalysed by 2-hydroxy-5-methyl-1-naphthoate 7-hydroxylase: KGD83_02370, KGD83_11810, KGD83_11820.

## Other genes on the map
KGD83_12070: alpha/beta fold hydrolase [K21159]
